MapMan bin: Photosynthesis > photophosphorylation > photosystem II > assembly > HCF244-OHP assembly factor complex > scaffold component HCF244
Species: Cenchrus purpureus
Database: MapMan bin assignment (PLAZA 5.0)
Identifier: 1.1.1.3.7.1
Parent bin: Photosynthesis > photophosphorylation > photosystem II > assembly > HCF244-OHP assembly factor complex

Genes assigned to this bin (3):
- GWHGAORA012193
- GWHGAORA012212
- GWHGAORA037270
